Organism: Psychroflexus torquis ATCC 700755. Proteins placed by automatic annotation (unreviewed entries).

Sub-pathway: L-histidine from 5-phospho-alpha-D-ribose 1-diphosphate
Step 1 of 9: ATP phosphoribosyltransferase (EC 2.4.2.17). Genes: hisG (P700755_003866, K4IY83)
  1-(5-phospho-beta-D-ribosyl)-ATP + diphosphate = 5-phospho-alpha-D-ribose 1-diphosphate + ATP [RHEA:18473]
Step 3 of 9: phosphoribosyl-AMP cyclohydrolase (EC 3.5.4.19); phosphoribosyl-ATP diphosphatase (EC 3.6.1.31). Genes: hisI (P700755_003859, K4IKV5)
  1-(5-phospho-beta-D-ribosyl)-5'-AMP + H2O = 1-(5-phospho-beta-D-ribosyl)-5-[(5-phospho-beta-D-ribosylamino)methylideneamino]imidazole-4-carboxamide [RHEA:20049]
  1-(5-phospho-beta-D-ribosyl)-ATP + H2O = 1-(5-phospho-beta-D-ribosyl)-5'-AMP + diphosphate + H(+) [RHEA:22828]
Step 4 of 9: 1-(5-phosphoribosyl)-5-[(5-phosphoribosylamino)methylideneamino]imidazole-4-carboxamide isomerase (EC 5.3.1.16). Genes: hisA (P700755_003861, K4IY76)
  1-(5-phospho-beta-D-ribosyl)-5-[(5-phospho-beta-D-ribosylamino)methylideneamino]imidazole-4-carboxamide = 5-[(5-phospho-1-deoxy-D-ribulos-1-ylimino)methylamino]-1-(5-phospho-beta-D-ribosyl)imidazole-4-carboxamide [RHEA:15469]
Step 5 of 9: imidazole glycerol-phosphate synthase (EC 4.3.2.10). Genes: hisF (P700755_003860, K4IJA9)
  5-[(5-phospho-1-deoxy-D-ribulos-1-ylimino)methylamino]-1-(5-phospho-beta-D-ribosyl)imidazole-4-carboxamide + L-glutamine = D-erythro-1-(imidazol-4-yl)glycerol 3-phosphate + 5-amino-1-(5-phospho-beta-D-ribosyl)imidazole-4-carboxamide + L-glutamate + H(+) [RHEA:24793]
Step 5 of 9: imidazole glycerol-phosphate synthase (EC 4.3.2.10); glutaminase (EC 3.5.1.2). Genes: hisH (P700755_003862, K4IN06)
  5-[(5-phospho-1-deoxy-D-ribulos-1-ylimino)methylamino]-1-(5-phospho-beta-D-ribosyl)imidazole-4-carboxamide + L-glutamine = D-erythro-1-(imidazol-4-yl)glycerol 3-phosphate + 5-amino-1-(5-phospho-beta-D-ribosyl)imidazole-4-carboxamide + L-glutamate + H(+) [RHEA:24793]
  L-glutamine + H2O = L-glutamate + NH4(+) [RHEA:15889]
Step 6 of 9: imidazoleglycerol-phosphate dehydratase (EC 4.2.1.19); histidinol-phosphatase (EC 3.1.3.15). Genes: hisB (P700755_003863, K4IIP9)
  D-erythro-1-(imidazol-4-yl)glycerol 3-phosphate = 3-(imidazol-4-yl)-2-oxopropyl phosphate + H2O [RHEA:11040]
  L-histidinol phosphate + H2O = L-histidinol + phosphate [RHEA:14465]
Step 7 of 9: histidinol-phosphate transaminase (EC 2.6.1.9). Genes: hisC (P700755_003864, K4IKW2)
  L-histidinol phosphate + 2-oxoglutarate = 3-(imidazol-4-yl)-2-oxopropyl phosphate + L-glutamate [RHEA:23744]
Step 9 of 9: histidinol dehydrogenase (EC 1.1.1.23). Genes: hisD (P700755_003865, K4IJB4)
  L-histidinol + 2 NAD(+) + H2O = L-histidine + 2 NADH + 3 H(+) [RHEA:20641]

Pathway: L-histidine biosynthesis (amino-acid biosynthesis) in Psychroflexus torquis ATCC 700755.
